# Alcoholic liver disease - Sarcophilus harrisii (Tasmanian devil)
KEGG pathway shr04936
Organism: Sarcophilus harrisii (Tasmanian devil) (Eukaryotes > Animals > Mammals > other Metatheria)
The steps and any description are KEGG's general ones. This genome's genes are matched to them by orthology.
Class: Human Diseases > Endocrine and metabolic disease

Interactions and regulation (reference wiring, genes placed by orthology)
  Key: -> activation, -| inhibition, => induced expression, =| repressed expression, --- binding, -+- dissociation, ..> indirect effect, -/- lost interaction, ... state change.
  CFB -> C3
  C3 -> C3AR1
  C3AR1 -> NFKB1/RELA (indirect effect)
  NFKB1/RELA -/- NFKBIA
  NFKB1/RELA => TNF; IL1B; IL6; IL12A/IL12B; CXCL8
  100923960 [C4] -> C3
  C5 -> C5AR1/105750200 [C5AR1]
  C5AR1/105750200 [C5AR1] -> NFKB1/RELA (indirect effect)
  CD14 -> TLR4
  TLR4 -> the complex of MYD88 + TIRAP
  Ethanol -> 100918112 [C1QG]
  Ethanol -> IL17A (indirect effect)
  IL17A -> the complex of IL17RA + IL17RC
  the complex of IL17RA + IL17RC -> NFKBIA (indirect effect)
  the complex of LY96 + TLR4 -> TICAM1
  TICAM1 -> the complex of TRAF3 + TRAF6
  MYD88 -> the complex of IRAK1 + IRAK4
  the complex of IRAK1 + IRAK4 -> TRAF6
  TRAF6 -> the complex of MAP3K7 + TAB1 + TAB2
  the complex of MAP3K7 + TAB1 + TAB2 -> CHUK/IKBKB/IKBKG (phosphorylation)
  CHUK/IKBKB/IKBKG phosphorylates NFKBIA
  TRAF3 -> the complex of TBK1 + IKBKE
  the complex of TBK1 + IKBKE -> 100933650 [IRF3] (phosphorylation)
  100933650 [IRF3] => 100914703 [IFNA] group (100914703 [IFNA], 100914965 [IFNA], 100920968 [IFNA], 116420987 [IFNA], 116420989 [IFNA]); 100914443 [IFNB]
  NFKB1/RELA => 100915440 [CXCL1_2_3]
  FASLG -> FAS
  FAS -> FADD
  FADD -> CASP8
  CASP8 -> CASP3/100922757 [CASP3]
  TNF -> TNFRSF1A
  TNFRSF1A -> the complex of FADD + TRADD; the complex of RIPK1 + TRADD
  TNFRSF1A -> SREBF1 (indirect effect)
  the complex of FADD + TRADD -> CASP8
  the complex of RIPK1 + TRADD -> the complex of MAP3K7 + TAB3 + TAB2
  the complex of MAP3K7 + TAB3 + TAB2 -> CHUK/IKBKB/IKBKG (phosphorylation)
  SREBF1 -> SREBF1 (indirect effect)
  SREBF1 => ACACA; SCD/SCD5; LPIN2/LPIN1/LPIN3
  TRA2B/TRA2A -> LPIN2/LPIN1/LPIN3
  LPIN2/LPIN1/LPIN3 -> the complex of PPARA + PPARGC1A
  LPIN2/LPIN1/LPIN3 -| SREBF1
  the complex of PPARA + PPARGC1A => CPT1A; ACADVL/100925698 [ACADVL]; ACADM; ACOX1/100926515 [ACOX1_3]/100926778 [ACOX1_3]; FABP1
  ADIPOQ -> ADIPOR1/ADIPOR2
  ADIPOR1/ADIPOR2 -> Calcium cation (indirect effect)
  Calcium cation -> CAMKK2
  CAMKK2 -> PRKAA2 group (PRKAA2, PRKAA1, PRKAB1, PRKAB2, PRKAG3, PRKAG2, PRKAG1) (phosphorylation)
  PRKAA2 group -> PPARGC1A; MLYCD (phosphorylation)
  PRKAA2 group -| ACACB; ACACA (phosphorylation)
  PRKAA2 group -> NAD+
  PRKAA2 group -| SREBF1 (indirect effect)
  NAD+ -> SIRT1
  Ethanol -| ADIPOR1/ADIPOR2; PRKAA2 group (indirect effect)
  Ethanol -> NOX4
  NOX4 -> Reactive oxygen species
  Reactive oxygen species -| AKT3/AKT1/AKT2
  Reactive oxygen species -> MAP3K5; MAP2K3; MAP3K14
  MAP3K5 -> MAP2K4/MAP2K7
  MAP2K4/MAP2K7 -> MAPK9/MAPK10/MAPK8 (phosphorylation)
  AKT3/AKT1/AKT2 -> CTNNB1 (phosphorylation)
  AKT3/AKT1/AKT2 -| GSK3B (phosphorylation)
  GSK3B -| CTNNB1 (phosphorylation)
  CTNNB1 -> TCF7 group (TCF7, TCF7L1, TCF7L2, LEF1)
  TCF7 group => CCND1
  MAP2K3 -> MAPK14 group (MAPK14, MAPK13, MAPK12, MAPK11)
  MAP3K14 -> CHUK/IKBKB/IKBKG
  NFKBIA -/- RELA/NFKB1
  Acetaldehyde -| PRKAA2 group (indirect effect)
  Malonyl-CoA -| CPT1A/CPT1B/CPT1C
  Reactive oxygen species -| PRKAA2 group (indirect effect)

Genes
  100918112: complement C1q subcomponent subunit C [K03988]
  CFB (105750443): complement factor B isoform X1 [K01332; EC 3.4.21.43]
  100923960: complement C4 [K03989]
  C3 (100934148): complement C3 [K03990]
  C3AR1 (100929675): C3a anaphylatoxin chemotactic receptor [K04009]
  C5 (100928673): complement C5 [K03994]
  C5AR1 (100918726): C5a anaphylatoxin chemotactic receptor 1 [K04010]
  105750200: formyl peptide receptor-related sequence 4-like [K04010]
  100934317: lipopolysaccharide-binding protein [K05399]
  CD14 (100934480): monocyte differentiation antigen CD14 [K04391]
  LY96 (100930234): lymphocyte antigen 96 isoform X1 [K05400]
  TLR4 (100927125): toll-like receptor 4 [K10160]
  TIRAP (100913329): toll/interleukin-1 receptor domain-containing adapter protein isoform X1 [K05403]
  MYD88 (100927751): myeloid differentiation primary response protein MyD88 [K04729]
  IRAK4 (100934112): interleukin-1 receptor-associated kinase 4 [K04733; EC 2.7.11.1]
  IRAK1 (100923900): interleukin-1 receptor-associated kinase 1 isoform X1 [K04730; EC 2.7.11.1]
  TRAF6 (100922331): TNF receptor-associated factor 6 [K03175; EC 2.3.2.27]
  TAB1 (100917609): TGF-beta-activated kinase 1 and MAP3K7-binding protein 1 [K04403]
  TAB2 (100930713): TGF-beta-activated kinase 1 and MAP3K7-binding protein 2 isoform X1 [K04404]
  MAP3K7 (100920997): mitogen-activated protein kinase kinase kinase 7 isoform X1 [K04427; EC 2.7.11.25]
  CHUK (100913624): inhibitor of nuclear factor kappa-B kinase subunit alpha isoform X1 [K04467; EC 2.7.11.10]
  IKBKB (100928932): inhibitor of nuclear factor kappa-B kinase subunit beta isoform X1 [K07209; EC 2.7.11.10]
  IKBKG (100926701): NF-kappa-B essential modulator isoform X3 [K07210]
  NFKBIA (100919027): LOW QUALITY PROTEIN: NF-kappa-B inhibitor alpha [K04734]
  RELA (100932473): transcription factor p65 [K04735]
  NFKB1 (100917619): nuclear factor NF-kappa-B p105 subunit isoform X1 [K02580]
  TNF (100921875): tumor necrosis factor [K03156]
  IL1B (100922350): interleukin-1 beta [K04519]
  IL6 (105750762): interleukin-6 [K05405]
  IL12A (100914201): interleukin-12 subunit alpha [K05406]
  IL12B (100932486): interleukin-12 subunit beta [K05425]
  CXCL8 (100933600): interleukin-8 [K10030]
  TICAM1 (100921575): TIR domain-containing adapter molecule 1 isoform X1 [K05842]
  TRAF3 (100926344): TNF receptor-associated factor 3 isoform X1 [K03174]
  IKBKE (100934784): inhibitor of nuclear factor kappa-B kinase subunit epsilon isoform X1 [K07211; EC 2.7.11.10]
  TBK1 (100915362): serine/threonine-protein kinase TBK1 isoform X1 [K05410; EC 2.7.11.10]
  100933650: interferon regulatory factor 3 [K05411]
  100914703: interferon tau-2-like [K05414]
  100914965: interferon tau-like [K05414]
  100920968: interferon tau-2-like [K05414]
  116420987: interferon omega-1-like [K05414]
  116420989: interferon omega-1-like [K05414]
  100914443: interferon beta [K05415]
  IL17A (100928822): interleukin-17A [K05489]
  IL17RA (100927876): interleukin-17 receptor A [K05164]
  IL17RC (100930764): interleukin-17 receptor C isoform X1 [K05166]
  100915440: growth-regulated alpha protein [K05505]
  FASLG (100919776): tumor necrosis factor ligand superfamily member 6 isoform X1 [K04389]
  FAS (105749219): tumor necrosis factor receptor superfamily member 6 [K04390]
  FADD (100925732): FAS-associated death domain protein [K02373]
  TNFRSF1A (100919788): tumor necrosis factor receptor superfamily member 1A [K03158]
  TRADD (116421331): tumor necrosis factor receptor type 1-associated DEATH domain protein [K03171]
  CASP8 (100931580): caspase-8 [K04398; EC 3.4.22.61]
  CASP3 (100922500): caspase-3 [K02187; EC 3.4.22.56]
  100922757: caspase-3-like [K02187; EC 3.4.22.56]
  RIPK1 (100914177): receptor-interacting serine/threonine-protein kinase 1 isoform X1 [K02861; EC 2.7.11.1]
  TAB3 (100920451): TGF-beta-activated kinase 1 and MAP3K7-binding protein 3 [K12793]
  SREBF1 (100913395): sterol regulatory element-binding protein 1 isoform X1 [K07197]
  ACACA (100934099): acetyl-CoA carboxylase 1 isoform X5 [K11262; EC 6.4.1.2, 6.3.4.14, 2.1.3.15]
  SCD (100918255): acyl-CoA desaturase [K00507; EC 1.14.19.1]
  SCD5 (116419719): stearoyl-CoA desaturase 5 [K00507; EC 1.14.19.1]
  LPIN2 (100919385): phosphatidate phosphatase LPIN2 isoform X1 [K15728; EC 3.1.3.4]
  LPIN1 (100921659): phosphatidate phosphatase LPIN1 isoform X1 [K15728; EC 3.1.3.4]
  LPIN3 (100922599): phosphatidate phosphatase LPIN3 isoform X1 [K15728; EC 3.1.3.4]
  SIRT1 (100920847): NAD-dependent protein deacetylase sirtuin-1 isoform X1 [K11411; EC 2.3.1.286]
  TRA2B (100920831): transformer-2 protein homolog beta isoform X1 [K12897]
  TRA2A (100928912): transformer-2 protein homolog alpha isoform X3 [K12897]
  ADIPOQ (100924674): adiponectin [K07296]
  ADIPOR1 (100920823): adiponectin receptor protein 1 isoform X1 [K07297]
  ADIPOR2 (100924677): adiponectin receptor protein 2 [K07297]
  CAMKK2 (100923665): calcium/calmodulin-dependent protein kinase kinase 2 isoform X1 [K07359; EC 2.7.11.17]
  PRKAA2 (100926139): 5'-AMP-activated protein kinase catalytic subunit alpha-2 [K07198; EC 2.7.11.31]
  PRKAA1 (100928944): 5'-AMP-activated protein kinase catalytic subunit alpha-1 isoform X1 [K07198; EC 2.7.11.31]
  PRKAB1 (100919221): 5'-AMP-activated protein kinase subunit beta-1 [K07199]
  PRKAB2 (105750525): 5'-AMP-activated protein kinase subunit beta-2 isoform X1 [K07199]
  PRKAG3 (100918024): 5'-AMP-activated protein kinase subunit gamma-3 [K07200]
  PRKAG2 (100919530): 5'-AMP-activated protein kinase subunit gamma-2 isoform X1 [K07200]
  PRKAG1 (100927282): 5'-AMP-activated protein kinase subunit gamma-1 isoform X1 [K07200]
  FOXO1 (100928882): forkhead box protein O1 [K07201]
  FOXO3 (100917083): forkhead box protein O3 [K09408]
  PPARGC1A (100931691): peroxisome proliferator-activated receptor gamma coactivator 1-alpha isoform X5 [K07202]
  PPARA (100917093): peroxisome proliferator-activated receptor alpha [K07294]
  CPT1A (100931262): carnitine O-palmitoyltransferase 1, liver isoform [K08765; EC 2.3.1.21]
  100925698: very long-chain specific acyl-CoA dehydrogenase, mitochondrial isoform X1 [K09479; EC 1.3.8.9]
  ACADVL (100931501): very long-chain specific acyl-CoA dehydrogenase, mitochondrial [K09479; EC 1.3.8.9]
  ACADM (100927873): medium-chain specific acyl-CoA dehydrogenase, mitochondrial [K00249; EC 1.3.8.7]
  100926515: LOW QUALITY PROTEIN: peroxisomal acyl-coenzyme A oxidase 3-like [K00232; EC 1.3.3.6]
  100926778: LOW QUALITY PROTEIN: peroxisomal acyl-coenzyme A oxidase 3-like [K00232; EC 1.3.3.6]
  ACOX1 (105750394): peroxisomal acyl-coenzyme A oxidase 1 isoform X1 [K00232; EC 1.3.3.6]
  FABP1 (100932753): fatty acid-binding protein, liver [K08750]
  100920753: alcohol dehydrogenase E chain [K13951; EC 1.1.1.1]
  100926600: all-trans-retinol dehydrogenase [NAD(+)] ADH7-like [K13951; EC 1.1.1.1]
  100927969: LOW QUALITY PROTEIN: all-trans-retinol dehydrogenase [NAD(+)] ADH7-like [K13951; EC 1.1.1.1]
  100928233: all-trans-retinol dehydrogenase [NAD(+)] ADH7 [K13951; EC 1.1.1.1]
  100921013: alcohol dehydrogenase class-3 isoform X1 [K00121; EC 1.1.1.284, 1.1.1.1]
  100913771: LOW QUALITY PROTEIN: aldehyde dehydrogenase family 16 member A1 [K00128; EC 1.2.1.3]
  ALDH2 (100918959): aldehyde dehydrogenase, mitochondrial [K00128; EC 1.2.1.3]
  ALDH16A1 (100926226): LOW QUALITY PROTEIN: aldehyde dehydrogenase family 16 member A1 [K00128; EC 1.2.1.3]
  ALDH1B1 (100931027): aldehyde dehydrogenase X, mitochondrial isoform X2 [K00128; EC 1.2.1.3]
  ALDH3A2 (100935241): aldehyde dehydrogenase family 3 member A2 isoform X1 [K00128; EC 1.2.1.3]
  ALDH7A1 (100930576): alpha-aminoadipic semialdehyde dehydrogenase [K14085; EC 1.2.1.31, 1.2.1.8, 1.2.1.3]
  ALDH9A1 (100932529): 4-trimethylaminobutyraldehyde dehydrogenase [K00149; EC 1.2.1.47, 1.2.1.3]
  ACACB (100932425): acetyl-CoA carboxylase 2 isoform X1 [K01946; EC 6.4.1.2, 6.3.4.14, 2.1.3.15]
  MLYCD (100922603): malonyl-CoA decarboxylase, mitochondrial [K01578; EC 4.1.1.9]
  CPT1B (100930017): carnitine O-palmitoyltransferase 1, muscle isoform [K19523; EC 2.3.1.21]
  CPT1C (105749969): carnitine O-palmitoyltransferase 1, brain isoform [K19524; EC 2.3.1.21]
  NOX4 (100934509): NADPH oxidase 4 isoform X3 [K21423; EC 1.6.3.-]
  AKT3 (100913262): RAC-gamma serine/threonine-protein kinase [K04456; EC 2.7.11.1]
  AKT1 (100917987): RAC-alpha serine/threonine-protein kinase [K04456; EC 2.7.11.1]
  AKT2 (100925440): RAC-beta serine/threonine-protein kinase [K04456; EC 2.7.11.1]
  GSK3B (100920192): glycogen synthase kinase-3 beta isoform X1 [K03083; EC 2.7.11.26]
  CTNNB1 (100930636): catenin beta-1 isoform X1 [K02105]
  TCF7 (100930141): transcription factor 7 isoform X1 [K02620]
  TCF7L1 (100922609): transcription factor 7-like 1 [K04490]
  TCF7L2 (100922675): transcription factor 7-like 2 isoform X11 [K04491]
  LEF1 (100934638): lymphoid enhancer-binding factor 1 isoform X1 [K04492]
  CCND1 (100917462): G1/S-specific cyclin-D1 [K04503]
  MAP3K5 (100917439): mitogen-activated protein kinase kinase kinase 5 [K04426; EC 2.7.11.25]
  MAP2K4 (100931587): dual specificity mitogen-activated protein kinase kinase 4 isoform X1 [K04430; EC 2.7.12.2]
  MAP2K7 (100926110): dual specificity mitogen-activated protein kinase kinase 7 isoform X1 [K04431; EC 2.7.12.2]
  MAPK9 (100924267): mitogen-activated protein kinase 9 isoform X1 [K04440; EC 2.7.11.24]
  MAPK10 (100928480): mitogen-activated protein kinase 10 isoform X1 [K04440; EC 2.7.11.24]
  MAPK8 (100930815): mitogen-activated protein kinase 8 isoform X1 [K04440; EC 2.7.11.24]
  MAP2K3 (100925586): dual specificity mitogen-activated protein kinase kinase 3 isoform X1 [K04432; EC 2.7.12.2]
  MAPK14 (100925013): mitogen-activated protein kinase 14 isoform X2 [K04441; EC 2.7.11.24]
  MAPK13 (100925447): mitogen-activated protein kinase 13 [K04441; EC 2.7.11.24]
  MAPK12 (100928729): mitogen-activated protein kinase 12 isoform X1 [K04441; EC 2.7.11.24]
  MAPK11 (100928990): LOW QUALITY PROTEIN: mitogen-activated protein kinase 11 [K04441; EC 2.7.11.24]
  MAP3K14 (100918124): mitogen-activated protein kinase kinase kinase 14 [K04466; EC 2.7.11.25]
